# Carbohydrate metabolism > starch metabolism > granule initiation > initiation factor (PTST2)

Organism: Utricularia gibba
Source: MapMan bin assignment (PLAZA 5.0)

Genes assigned to this bin (1):
- unitig_22.g6530

Identifier: 3.2.1.1
Parent bin: Carbohydrate metabolism > starch metabolism > granule initiation
